A KEGG organism pathway
Organism: Aromatoleum bremense (Prokaryotes > Bacteria > Betaproteobacteria > Aromatoleum)
Derived from the reference map by orthology, which does not show that the pathway is active here.

[Reaction sequence 1]
(1) Pantothenate => D-4'-Phosphopantothenate. ATP + Pantothenate <=> ADP + D-4'-Phosphopantothenate (R03018, EC 2.7.1.33). Catalysed by type III pantothenate kinase: coaX (pbN1_11900).
(2) D-4'-Phosphopantothenate => (R)-4'-Phosphopantothenoyl-L-cysteine. CTP + D-4'-Phosphopantothenate + L-Cysteine <=> CMP + Diphosphate + (R)-4'-Phosphopantothenoyl-L-cysteine (R04231, EC 6.3.2.5). Catalysed by phosphopantothenoylcysteine decarboxylase / phosphopantothenate---cysteine ligase: coaBC (pbN1_29960).
(3) (R)-4'-Phosphopantothenoyl-L-cysteine => Pantetheine 4'-phosphate. (R)-4'-Phosphopantothenoyl-L-cysteine <=> Pantetheine 4'-phosphate + CO2 (R03269, EC 4.1.1.36). Catalysed by phosphopantothenoylcysteine decarboxylase / phosphopantothenate---cysteine ligase: coaBC.
(4) Pantetheine 4'-phosphate <=> Dephospho-CoA. ATP + Pantetheine 4'-phosphate <=> Diphosphate + Dephospho-CoA (R03035, EC 2.7.7.3). Catalysed by pantetheine-phosphate adenylyltransferase: coaD (pbN1_11620).
(5) Dephospho-CoA => CoA. ATP + Dephospho-CoA <=> ADP + CoA (R00130, EC 2.7.1.24). Catalysed by dephospho-CoA kinase: coaE (pbN1_11930).

[Reaction sequence 2 (genes listed for only part of it)]
(1) L-Valine <=> 3-Methyl-2-oxobutanoic acid. L-Valine + 2-Oxoglutarate <=> 3-Methyl-2-oxobutanoic acid + L-Glutamate (R01214, EC 2.6.1.42). Catalysed by branched-chain amino acid aminotransferase: ilvE (pbN1_09450).
(2) 3-Methyl-2-oxobutanoic acid => 2-Dehydropantoate. 5,10-Methylenetetrahydrofolate + 3-Methyl-2-oxobutanoic acid + H2O <=> Tetrahydrofolate + 2-Dehydropantoate (R01226, EC 2.1.2.11). Catalysed by 3-methyl-2-oxobutanoate hydroxymethyltransferase: panB (pbN1_33720).
(3) 2-Dehydropantoate <=> (R)-Pantoate. (R)-Pantoate + NADP+ <=> 2-Dehydropantoate + NADPH + H+ (R02472, EC 1.1.1.169). Catalysed by 2-dehydropantoate 2-reductase: pbN1_31430.
(4) New starting compound: L-Aspartate => beta-Alanine. Reaction R00489. No gene is listed for this step.
(5) (R)-Pantoate + beta-Alanine => Pantothenate. ATP + (R)-Pantoate + beta-Alanine <=> AMP + Diphosphate + Pantothenate (R02473, EC 6.3.2.1). Catalysed by pantoate--beta-alanine ligase: panC (pbN1_33710).

[Further reactions]
- 3-Aminopropanal => beta-Alanine. 3-Aminopropanal + NAD+ + H2O <=> beta-Alanine + NADH + H+ (R00904, EC 1.2.1.3). Catalysed by aldehyde dehydrogenase (NAD+): aldA1 (pbN1_02840), aldA4 (pbN1_08020).
- CoA + Apo-[acyl-carrier protein] => Acyl-carrier protein + Adenosine 3',5'-bisphosphate. CoA + Apo-[acyl-carrier protein] <=> Adenosine 3',5'-bisphosphate + Acyl-carrier protein (R01625, EC 2.7.8.7). Catalysed by holo-[acyl-carrier protein] synthase: acpS (pbN1_03000).
- Pyruvate => (S)-2-Acetolactate. (S)-2-Acetolactate + CO2 <=> 2 Pyruvate (R00226, EC 2.2.1.6). Catalysed by acetolactate synthase I/II/III large subunit: ilvB (pbN1_07270), ilvI (pbN1_33640); acetolactate synthase I/III small subunit: ilvN (pbN1_07260), ilvH (pbN1_33630).
- (S)-2-Acetolactate => (R)-2,3-Dihydroxy-3-methylbutanoate. (R)-2,3-Dihydroxy-3-methylbutanoate + NADP+ <=> (S)-2-Acetolactate + NADPH + H+ (R04439, EC 1.1.1.86). Catalysed by ketol-acid reductoisomerase: ilvC (pbN1_33620).
- (R)-2,3-Dihydroxy-3-methylbutanoate => 3-Methyl-2-oxobutanoic acid. (R)-2,3-Dihydroxy-3-methylbutanoate <=> 3-Methyl-2-oxobutanoic acid + H2O (R04441, EC 4.2.1.9). Catalysed by dihydroxy-acid dehydratase: ilvD (pbN1_25310).
- Pantetheine => Pantetheine 4'-phosphate. ATP + Pantetheine <=> ADP + Pantetheine 4'-phosphate (R02971, EC 2.7.1.33). Catalysed by type III pantothenate kinase: coaX.
- N-((R)-Pantothenoyl)-L-cysteine => (R)-4'-Phosphopantothenoyl-L-cysteine. ATP + N-((R)-Pantothenoyl)-L-cysteine <=> ADP + (R)-4'-Phosphopantothenoyl-L-cysteine (R04391, EC 2.7.1.33). Catalysed by type III pantothenate kinase: coaX.

The pathway described above: Pantothenate and CoA biosynthesis - Aromatoleum bremense
KEGG pathway abre00770
Class: Metabolism > Metabolism of cofactors and vitamins

[Modules complete in this genome]
- Valine/isoleucine biosynthesis, pyruvate => valine / 2-oxobutanoate => isoleucine (M00019)
- Coenzyme A biosynthesis, pantothenate => CoA (M00120)
